Organism: Thermopolyspora flexuosa. Proteins placed by automatic annotation (unreviewed entries).

Sub-pathway: ADP-L-glycero-beta-D-manno-heptose from D-glycero-beta-D-manno-heptose 7-phosphate
Step 3 of 4: D-glycero-beta-D-manno-heptose 1-phosphate adenylyltransferase (EC 2.7.7.70); D-glycero-beta-D-manno-heptose-7-phosphate kinase (EC 2.7.1.167). Genes: hldE (FHX40_0757, A0A543IU51)
  D-glycero-beta-D-manno-heptose 1-phosphate + ATP + H(+) = ADP-D-glycero-beta-D-manno-heptose + diphosphate [RHEA:27465]
  D-glycero-beta-D-manno-heptose 7-phosphate + ATP = D-glycero-beta-D-manno-heptose 1,7-bisphosphate + ADP + H(+) [RHEA:27473]

Pathway: ADP-L-glycero-beta-D-manno-heptose biosynthesis (nucleotide-sugar biosynthesis) in Thermopolyspora flexuosa.
